Organism: Schaalia dentiphila ATCC 17982. Proteins placed by automatic annotation (unreviewed entries).

Sub-pathway: AMP from IMP
Step 1 of 2: adenylosuccinate synthase (EC 6.3.4.4). Genes: purA (ACTODO_01011, A7BBJ0)
  IMP + L-aspartate + GTP = N(6)-(1,2-dicarboxyethyl)-AMP + GDP + phosphate + 2 H(+) [RHEA:15753]

Pathway: AMP biosynthesis via de novo pathway (purine metabolism) in Schaalia dentiphila ATCC 17982.
